MapMan bin: Polyamine metabolism > cadaverine biosynthesis
Species: Glycine max
Database: MapMan bin assignment (PLAZA 5.0)
Identifier: 8.3
Parent bin: Polyamine metabolism
Child terms with annotated genes: Polyamine metabolism > cadaverine biosynthesis > lysine decarboxylase (1)

Polyamine metabolism > cadaverine biosynthesis > lysine decarboxylase (1):
- LOC100819143 (arginine decarboxylase)
